Pathway: Propanoate metabolism - Sulfitobacter sp. SK012
KEGG pathway sulz00640
Organism: Sulfitobacter sp. SK012 (Prokaryotes > Bacteria > Alphaproteobacteria > Sulfitobacter)
Derived from the reference map by orthology, which does not show that the pathway is active here.
Class: Metabolism > Carbohydrate metabolism

## Propanoyl-CoA metabolism, propanoyl-CoA => succinyl-CoA (module M00741, complete in this genome)
Step 1: Propanoyl-CoA => (S)-Methylmalonyl-CoA. ATP + Propanoyl-CoA + HCO3- <=> ADP + Orthophosphate + (S)-Methylmalonyl-CoA (R01859, EC 6.4.1.3). Catalysed by propionyl-CoA carboxylase alpha subunit: C1J03_16535; propionyl-CoA carboxylase beta subunit: C1J03_16565.
Step 2: (S)-Methylmalonyl-CoA <=> (R)-Methylmalonyl-CoA. (R)-Methylmalonyl-CoA <=> (S)-Methylmalonyl-CoA (R02765, EC 5.1.99.1). Catalysed by methylmalonyl-CoA/ethylmalonyl-CoA epimerase: mce (C1J03_20450).
Step 3: (R)-Methylmalonyl-CoA <=> Succinyl-CoA (R00833, EC 5.4.99.2). Catalysed by methylmalonyl-CoA mutase: C1J03_16520.

## Further reactions
* Propenoyl-CoA <=> 3-Hydroxypropionyl-CoA. 3-Hydroxypropionyl-CoA <=> Propenoyl-CoA + H2O (R03045, EC 4.2.1.17). Catalysed by 3-hydroxyacyl-CoA dehydrogenase / enoyl-CoA hydratase / 3-hydroxybutyryl-CoA epimerase: C1J03_04790.
* 3-Oxopropanoate => Acetyl-CoA. 3-Oxopropanoate + CoA + NAD+ <=> Acetyl-CoA + CO2 + NADH + H+ (R00705, EC 1.2.1.18, 1.2.1.27). Catalysed by malonate-semialdehyde dehydrogenase (acetylating) / methylmalonate-semialdehyde dehydrogenase: mmsA (C1J03_13850).
* 3-Oxopropanoate => Acetyl-CoA. 3-Oxopropanoate + CoA + NADP+ <=> Acetyl-CoA + CO2 + NADPH + H+ (R00706, EC 1.2.1.18). Catalysed by malonate-semialdehyde dehydrogenase (acetylating) / methylmalonate-semialdehyde dehydrogenase: mmsA.
* Propanoyl-CoA <=> Propionyladenylate. Propionyladenylate + CoA <=> AMP + Propanoyl-CoA (R00926, EC 6.2.1.1, 6.2.1.17). Catalysed by acetyl-CoA synthetase: acs (C1J03_15715), C1J03_23985, C1J03_08570; propionyl-CoA synthetase: prpE (C1J03_04720).
* Propionyladenylate <=> Propanoate. ATP + Propanoate <=> Diphosphate + Propionyladenylate (R01354, EC 6.2.1.1, 6.2.1.17). Catalysed by acetyl-CoA synthetase: acs, C1J03_23985, C1J03_08570; propionyl-CoA synthetase: prpE.
* Propanoyl phosphate <=> Propanoyl-CoA. Propanoyl-CoA + Orthophosphate <=> Propanoyl phosphate + CoA (R00921, EC 2.3.1.8). Catalysed by phosphate acetyltransferase: pta (C1J03_21160), C1J03_23965.
* Thiamin diphosphate + 2-Oxobutanoate => 2-(alpha-Hydroxypropyl)thiamine diphosphate. 2-Oxobutanoate + Thiamin diphosphate <=> 2-(alpha-Hydroxypropyl)thiamine diphosphate + CO2 (R10996, EC 1.2.4.4). Catalysed by 2-oxoisovalerate dehydrogenase E1 component subunit alpha: C1J03_24335; 2-oxoisovalerate dehydrogenase E1 component subunit beta: C1J03_24340; 2-oxoisovalerate dehydrogenase E1 component: pdhA (C1J03_23990), C1J03_13040.
* 2-(alpha-Hydroxypropyl)thiamine diphosphate + Enzyme N6-(lipoyl)lysine <=> Enzyme N6-(S-propyldihydrolipoyl)lysine + Thiamin diphosphate (R10997, EC 1.2.4.4). Catalysed by 2-oxoisovalerate dehydrogenase E1 component subunit alpha: C1J03_24335; 2-oxoisovalerate dehydrogenase E1 component subunit beta: C1J03_24340; 2-oxoisovalerate dehydrogenase E1 component: pdhA, C1J03_13040.
* Enzyme N6-(S-propyldihydrolipoyl)lysine => Enzyme N6-(dihydrolipoyl)lysine + Propanoyl-CoA. Propanoyl-CoA + Enzyme N6-(dihydrolipoyl)lysine <=> CoA + Enzyme N6-(S-propyldihydrolipoyl)lysine (R10998, EC 2.3.1.168). Catalysed by 2-oxoisovalerate dehydrogenase E2 component (dihydrolipoyl transacylase): C1J03_24345.
* Enzyme N6-(dihydrolipoyl)lysine => Enzyme N6-(lipoyl)lysine. Enzyme N6-(dihydrolipoyl)lysine + NAD+ <=> Enzyme N6-(lipoyl)lysine + NADH + H+ (R07618, EC 1.8.1.4). Catalysed by dihydrolipoyl dehydrogenase: lpdA (C1J03_07160), lpdA (C1J03_24350), lpdA (C1J03_13890), lpdA (C1J03_18255).
* Propanoate <=> Propanoyl-CoA. Acetyl-CoA + Propanoate <=> Acetate + Propanoyl-CoA (R00928, EC 2.8.3.1). Catalysed by propionate CoA-transferase: C1J03_22860.
* Propanoate <=> Propanoyl phosphate. ATP + Propanoate <=> ADP + Propanoyl phosphate (R01353, EC 2.7.2.1). Catalysed by acetate kinase: C1J03_23970.
* Propenoyl-CoA => Propanoyl-CoA. Propanoyl-CoA + NADP+ <=> Propenoyl-CoA + NADPH + H+ (R00919, EC 1.3.1.-). Catalysed by acrylyl-CoA reductase (NADPH): C1J03_10685.
* beta-Alanine <=> 3-Oxopropanoate. beta-Alanine + 2-Oxoglutarate <=> 3-Oxopropanoate + L-Glutamate (R00908, EC 2.6.1.19). Catalysed by 4-aminobutyrate aminotransferase / (S)-3-amino-2-methylpropionate transaminase / 5-aminovalerate transaminase: gabT (C1J03_21495), gabT (C1J03_19330).
* Acetyl-CoA => Malonyl-CoA. ATP + Acetyl-CoA + HCO3- <=> ADP + Orthophosphate + Malonyl-CoA (R00742, EC 6.4.1.2). Catalysed by acetyl-CoA carboxylase, biotin carboxylase subunit: accC (C1J03_14285); acetyl-CoA carboxylase carboxyl transferase subunit alpha: C1J03_02220; acetyl-CoA carboxylase carboxyl transferase subunit beta: C1J03_01655; acetyl-CoA carboxylase biotin carboxyl carrier protein: accB (C1J03_14280).
* Malonyl-CoA => Acetyl-CoA. Malonyl-CoA <=> Acetyl-CoA + CO2 (R00233, EC 4.1.1.9). Catalysed by malonyl-CoA decarboxylase: C1J03_01325.
* (S)-Methylmalonate semialdehyde => Propanoyl-CoA. (S)-Methylmalonate semialdehyde + CoA + NAD+ <=> Propanoyl-CoA + CO2 + NADH + H+ (R00935, EC 1.2.1.27). Catalysed by malonate-semialdehyde dehydrogenase (acetylating) / methylmalonate-semialdehyde dehydrogenase: mmsA.
* Succinate <=> Succinyl-CoA. ATP + Succinate + CoA <=> ADP + Orthophosphate + Succinyl-CoA (R00405, EC 6.2.1.5). Catalysed by succinyl-CoA synthetase alpha subunit: C1J03_18230; succinyl-CoA synthetase beta subunit: C1J03_18215.
* (S)-Lactate <=> Lactoyl-CoA. Lactoyl-CoA + Propanoate <=> (S)-Lactate + Propanoyl-CoA (R01449, EC 2.8.3.1). Catalysed by propionate CoA-transferase: C1J03_22860.

## Compounds on the reference map, across all species
Acetyl-CoA; Succinate; Thiamin diphosphate; Malonyl-CoA; Succinyl-CoA; beta-Alanine; Propanoyl-CoA; 2-Oxobutanoate; Glycerone phosphate; Propanoate; (S)-Lactate; 3-Oxopropanoate; (S)-Lactaldehyde; Propanal; Acrylic acid; Methylglyoxal; Propane-1,2-diol; (S)-Methylmalonyl-CoA; Propynoate; Lactoyl-CoA; Propenoyl-CoA; 3-Hydroxypropanoate; (R)-Methylmalonyl-CoA; Methylmalonate; 2-Methylcitrate; beta-Alanyl-CoA; Propanoyl phosphate; (Z)-But-2-ene-1,2,3-tricarboxylate; (2S,3R)-3-Hydroxybutane-1,2,3-tricarboxylate; Hydroxyacetone; 3-Hydroxypropionyl-CoA; Propane-1-ol; Propionyladenylate; 2-Hydroxybutanoic acid; 3-Oxopropionyl-CoA; (S)-Methylmalonate semialdehyde; Enzyme N6-(lipoyl)lysine; Enzyme N6-(dihydrolipoyl)lysine; 2-(alpha-Hydroxypropyl)thiamine diphosphate; Enzyme N6-(S-propyldihydrolipoyl)lysine; 2-Methyl-trans-aconitate

## Modules complete in this genome
* Propanoyl-CoA metabolism, propanoyl-CoA => succinyl-CoA (M00741)

## Related pathways
* Glycolysis / Gluconeogenesis; Citrate cycle (TCA cycle); Glycine, serine and threonine metabolism; Cysteine and methionine metabolism; Valine, leucine and isoleucine degradation; beta-Alanine metabolism; Pyruvate metabolism; C5-Branched dibasic acid metabolism; Pantothenate and CoA biosynthesis
